IMP biosynthesis via salvage pathway in Colletotrichum trifolii

Class: Purine metabolism. Proteins placed by automatic annotation (unreviewed entries).

Other members. Genes: ada1 (CTRI78_v011337, A0A4V3HSM3)
